Glycerophospholipid metabolism in Lapidilactobacillus concavus DSM 17758

Class: Membrane lipid metabolism. Proteins placed by automatic annotation (unreviewed entries).

Member: glycerol-3-phosphate dehydrogenase [NAD(P)(+)] (EC 1.1.1.94); glycerol-3-phosphate dehydrogenase (NAD(+)) (EC 1.1.1.8). Genes: gpsA (FC15_GL000774, A0A0R1VRN6)
  sn-glycerol 3-phosphate + NAD(+) = dihydroxyacetone phosphate + NADH + H(+) [RHEA:11092]
  sn-glycerol 3-phosphate + NADP(+) = dihydroxyacetone phosphate + NADPH + H(+) [RHEA:11096]
